Organism: Schizosaccharomyces pombe

Inferred computationally, by protein orthology, from the curated human pathway; names of forms and residue numbers follow that pathway's proteins.

Steps (the source gives no order):

Step 1. Orc1 is phosphorylated by cyclin A/CDK2
Equation: pre-replicative complex + ATP -> ADP + p-S,T-ORC1 (orc1) + pre-replicative complex (Orc1-minus)
Location: nucleoplasm
Enzyme or catalyst: CCNA:p-T160-CDK2, cyclin-dependent protein serine/threonine kinase activity (EC 2.7.11.22)
Where:
  pre-replicative complex = complex of MCM2-7, CDT1:CDC6:ORC:origin complex
  MCM2-7 = complex of MCM2:MCM4:MCM6:MCM7, MCM3:MCM5
  MCM2:MCM4:MCM6:MCM7 = complex of MCM2, MCM4:MCM6:MCM7
  MCM4:MCM6:MCM7 = complex of MCM6, MCM4, MCM7
  MCM3:MCM5 = complex of MCM5, MCM3
  CDT1:CDC6:ORC:origin complex = complex of CDC6:ORC:origin complex, CDT1
  CDC6:ORC:origin complex = complex of ORC:origin of replication, CDC6 (cdc18)
  ORC:origin of replication = complex of Orc2 associated with MCM8, ORC4, phospho-orc6, ORC5, ORC1, Ghost homologue of origin of replication, ORC3
  Orc2 associated with MCM8 = complex of ORC2, Ghost homologue of MCM8
  phospho-orc6: with O-phospho-L-threonine at 195
  p-S,T-ORC1 (orc1): with O-phospho-L-serine, O-phospho-L-threonine
  pre-replicative complex (Orc1-minus) = complex of Orc2 associated with MCM8, ORC4, MCM2-7, ARS, ORC5, ORC6, CDT1, ORC3, CDC6 (cdc18)
  CCNA:p-T160-CDK2 = complex of CCNA, p-T160-CDK2 (cdc2)
  CCNA = any of Homologues of CCNA1, Homologues of CCNA2
  Homologues of CCNA1 = any of rem1(1-465), crs1(1-465)
  Homologues of CCNA2 = any of rem1(1-432), crs1(1-432)
  p-T160-CDK2 (cdc2): with O-phospho-L-threonine at 160
Evidence (PubMed): 11931757

Step 2. Ubiquitinated Orc1 enters the cytosol
Equation: phospho-PolyUb,p-S,T-ORC1 (orc1) [nucleoplasm] -> phospho-PolyUb,p-S,T-ORC1 (orc1) [cytosol]
Where:
  phospho-PolyUb,p-S,T-ORC1 (orc1): with O-phospho-L-serine, O-phospho-L-threonine, ubiquitinylated lysine
Evidence (PubMed): 11739726

Members (17): cdc18, cdc2, cdt1, crs1, mcm2, mcm3, mcm4, mcm5, mcm6, mcm7, orc1, orc2, orc3, orc4, orc5, orc6, rem1

These steps make up the pathway: Orc1 removal from chromatin
Reactome R-SPO-68949

Part of: Switching of origins to a post-replicative state

Evidence (PubMed): 1110244, 11739726, 11809796, 11931757